Fatty Acid Metabolism in Halomonas ilicicola DSM 19980
Subsystem of EMBL GEMs Halomonas ilicicola DSM 19980, a genome-scale metabolic model of Halomonas ilicicola DSM 19980. It holds 3 reactions.
The model file names no subsystems; reactions are grouped by the subsystem or pathway that their identifiers have in BiGG, VMH, KEGG or MetaCyc, so a group may be only a fragment of its pathway.

- H+ + Nicotinamide adenine dinucleotide phosphate - reduced + O2 + Palmitoyl-CoA (n-C16:0CoA) -> 2 H2O + Hexadecenoyl-CoA (n-C16:1CoA) + Nicotinamide adenine dinucleotide phosphate in the cytosol. Palmitoyl CoA desaturase  n C160CoA   n C161CoA (EC 1.14.19.1), no gene assigned.
- ATP + 9 Coenzyme A + 7 Flavin adenine dinucleotide oxidized + 8 H2O + 8 Nicotinamide adenine dinucleotide + Octadecenoate (n-C18:1) -> 9 Acetyl-CoA + AMP + 7 Flavin adenine dinucleotide reduced + 8 H+ + 8 Nicotinamide adenine dinucleotide - reduced + Diphosphate in the cytosol. FAO10, no gene assigned.
- H2O + Phosphatidyl 1D myo inositol -> 1,2-Diacyl-sn-glycerol (dihexadecanoyl, n-C16:0) + H+ + 1D-myo-Inositol 1-phosphate in the cytosol. PLCD, no gene assigned.